One subsystem of EMBL GEMs Pimelobacter simplex VKM Ac 2033D, a genome-scale metabolic model of Pimelobacter simplex VKM Ac 2033D: 11 reactions and 11 genes.
The model file names no subsystems; reactions are grouped by the subsystem or pathway that their identifiers have in BiGG, VMH, KEGG or MetaCyc, so a group may be only a fragment of its pathway.

1. Beta-D-Glucose-6-phosphate NADP+ 1-oxoreductase, EC 1.1.1.49
   Nicotinamide adenine dinucleotide phosphate + Beta D glucose 6 phosphate → 6-phospho-D-glucono-1,5-lactone + H+ + Nicotinamide adenine dinucleotide phosphate - reduced  (cytosol)
   Genes: zwf [WP_038684884_1] or WP_038685487.1

2. Glucose 6-phosphate dehydrogenase, EC 1.1.1.49
   D-Glucose 6-phosphate + Nicotinamide adenine dinucleotide phosphate ⇌ 6-phospho-D-glucono-1,5-lactone + H+ + Nicotinamide adenine dinucleotide phosphate - reduced  (cytosol)
   Genes: zwf [WP_038684884_1] or WP_038685487.1

3. 6-phosphogluconolactonase, EC 3.1.1.31
   6-phospho-D-glucono-1,5-lactone + H2O → 6-Phospho-D-gluconate + H+  (cytosol)
   Genes: pgl [WP_038679082_1]

4. 6-phosphogluconate dehydratase, EC 4.2.1.12
   6-Phospho-D-gluconate → 2-Dehydro-3-deoxy-D-gluconate 6-phosphate + H2O  (cytosol)
   Genes: edd [WP_038682356_1] or KR76_RS18020 [WP_052138829_1]

5. 2-dehydro-3-deoxy-phosphogluconate aldolase, EC 4.1.2.55
   2-Dehydro-3-deoxy-D-gluconate 6-phosphate → Glyceraldehyde 3-phosphate + Pyruvate  (cytosol)
   Genes: eda [WP_038682358_1]

6. Transaldolase, EC 2.2.1.2
   Glyceraldehyde 3-phosphate + Sedoheptulose 7-phosphate ⇌ D-Erythrose 4-phosphate + D-Fructose 6-phosphate  (cytosol)
   Genes: tal [WP_038679079_1]

7. Transketolase, EC 2.2.1.1
   D-Erythrose 4-phosphate + D-Xylulose 5-phosphate ⇌ D-Fructose 6-phosphate + Glyceraldehyde 3-phosphate  (cytosol)
   Genes: tkt [WP_038679077_1]

8. Transketolase, EC 2.2.1.1
   Alpha-D-Ribose 5-phosphate + D-Xylulose 5-phosphate ⇌ Glyceraldehyde 3-phosphate + Sedoheptulose 7-phosphate  (cytosol)
   Genes: tkt [WP_038679077_1]

9. Phosphogluconate dehydrogenase, EC 1.1.1.44
   6-Phospho-D-gluconate + Nicotinamide adenine dinucleotide phosphate → CO2 + Nicotinamide adenine dinucleotide phosphate - reduced + D-Ribulose 5-phosphate  (cytosol)
   Genes: gnd [WP_038675741_1]

10. Ribulose 5-phosphate 3-epimerase, EC 5.1.3.1
   D-Ribulose 5-phosphate ⇌ D-Xylulose 5-phosphate  (cytosol)
   Genes: rpe [WP_082003669_1]

11. Ribose-5-phosphate isomerase, EC 5.3.1.6
   Alpha-D-Ribose 5-phosphate ⇌ D-Ribulose 5-phosphate  (cytosol)
   Genes: KR76_RS20280 [WP_038680820_1]

Subsystem: Pentose phosphate pathway